L-proline degradation into L-glutamate in Devosia geojensis

Class: Amino-acid degradation. Proteins placed by automatic annotation (unreviewed entries).

Sub-pathway: L-glutamate from L-proline
Step 2 of 2: L-glutamate gamma-semialdehyde dehydrogenase (EC 1.2.1.88); proline dehydrogenase (EC 1.5.5.2). Genes: putA (VE25_03310, A0A0F5FX52)
  L-glutamate 5-semialdehyde + NAD(+) + H2O = L-glutamate + NADH + 2 H(+) [RHEA:30235]
  L-proline + a quinone = (S)-1-pyrroline-5-carboxylate + a quinol + H(+) [RHEA:23784]
